Organism: Pseudonocardia sulfidoxydans NBRC 16205. Proteins placed by automatic annotation (unreviewed entries).

Sub-pathway: 7,8-diaminononanoate from 8-amino-7-oxononanoate (SAM route)
Step 1 of 1: adenosylmethionine--8-amino-7-oxononanoate transaminase (EC 2.6.1.62). Genes: bioA (PSU4_22230, A0A511DEP6)
  (8S)-8-amino-7-oxononanoate + S-adenosyl-L-methionine = S-adenosyl-4-methylsulfanyl-2-oxobutanoate + (7R,8S)-7,8-diammoniononanoate [RHEA:16861]

Sub-pathway: biotin from 7,8-diaminononanoate
Step 1 of 2: dethiobiotin synthase (EC 6.3.3.3). Genes: bioD (PSU4_22200, A0A511DER0)
  (7R,8S)-7,8-diammoniononanoate + CO2 + ATP = (4R,5S)-dethiobiotin + ADP + phosphate + 3 H(+) [RHEA:15805]
Step 2 of 2: biotin synthase (EC 2.8.1.6). Genes: bioB (PSU4_22190, A0A511DEN8)
  (4R,5S)-dethiobiotin + (sulfur carrier)-SH + 2 reduced [2Fe-2S]-[ferredoxin] + 2 S-adenosyl-L-methionine = (sulfur carrier)-H + biotin + 2 5'-deoxyadenosine + 2 L-methionine + 2 oxidized [2Fe-2S]-[ferredoxin] [RHEA:22060]

Pathway: biotin biosynthesis (cofactor biosynthesis) in Pseudonocardia sulfidoxydans NBRC 16205.
